Pimeloyl-CoA biosynthesis in Priestia filamentosa

Class: Metabolic intermediate metabolism. Proteins placed by automatic annotation (unreviewed entries).

Sub-pathway: pimeloyl-CoA from pimelate
Step 1 of 1: 6-carboxyhexanoate--CoA ligase (EC 6.2.1.14). Genes: bioW (BEH_11230, A0A1X7E9H8)
  heptanedioate + ATP + CoA = 6-carboxyhexanoyl-CoA + AMP + diphosphate [RHEA:14781]
